Pathway: Fatty acid degradation - Marinitoga sp. 1137
KEGG pathway marn00071
Organism: Marinitoga sp. 1137 (Prokaryotes > Bacteria > Thermotogota > Marinitoga)
Genes are placed on KEGG's reference pathway by orthology. The organism may not use every step.
Only part of this genome's gene assignments is listed here.
Class: Metabolism > Lipid metabolism

Reactions
(S)-3-Hydroxyhexadecanoyl-CoA <=> 3-Oxopalmitoyl-CoA. (S)-3-Hydroxyhexadecanoyl-CoA + NAD+ <=> 3-Oxopalmitoyl-CoA + NADH + H+ (R04737, EC 1.1.1.35). Catalysed by 3-hydroxyacyl-CoA dehydrogenase: LN42_03005.
(S)-3-Hydroxytetradecanoyl-CoA <=> 3-Oxotetradecanoyl-CoA. (S)-3-Hydroxytetradecanoyl-CoA + NAD+ <=> 3-Oxotetradecanoyl-CoA + NADH (R04739, EC 1.1.1.35). Catalysed by 3-hydroxyacyl-CoA dehydrogenase: LN42_03005.
(S)-3-Hydroxydodecanoyl-CoA <=> 3-Oxododecanoyl-CoA. (S)-3-Hydroxydodecanoyl-CoA + NAD+ <=> 3-Oxododecanoyl-CoA + NADH + H+ (R04741, EC 1.1.1.35). Catalysed by 3-hydroxyacyl-CoA dehydrogenase: LN42_03005.
(S)-Hydroxydecanoyl-CoA <=> 3-Oxodecanoyl-CoA. (S)-Hydroxydecanoyl-CoA + NAD+ <=> 3-Oxodecanoyl-CoA + NADH + H+ (R04743, EC 1.1.1.35). Catalysed by 3-hydroxyacyl-CoA dehydrogenase: LN42_03005.
(S)-3-Hydroxyoctanoyl-CoA <=> 3-Oxooctanoyl-CoA. (S)-3-Hydroxyoctanoyl-CoA + NAD+ <=> 3-Oxooctanoyl-CoA + NADH + H+ (R04745, EC 1.1.1.35). Catalysed by 3-hydroxyacyl-CoA dehydrogenase: LN42_03005.
(S)-Hydroxyhexanoyl-CoA <=> 3-Oxohexanoyl-CoA. (S)-Hydroxyhexanoyl-CoA + NAD+ <=> 3-Oxohexanoyl-CoA + NADH + H+ (R04748, EC 1.1.1.35). Catalysed by 3-hydroxyacyl-CoA dehydrogenase: LN42_03005.
3-Oxohexanoyl-CoA <=> Butanoyl-CoA + Acetyl-CoA. Acetyl-CoA + Butanoyl-CoA <=> CoA + 3-Oxohexanoyl-CoA (R01177, EC 2.3.1.9). Catalysed by acetyl-CoA C-acetyltransferase: LN42_02800.
(S)-3-Hydroxybutanoyl-CoA <=> Acetoacetyl-CoA. (S)-3-Hydroxybutanoyl-CoA + NAD+ <=> Acetoacetyl-CoA + NADH + H+ (R01975, EC 1.1.1.35). Catalysed by 3-hydroxyacyl-CoA dehydrogenase: LN42_03005.
Acetoacetyl-CoA <=> Acetyl-CoA. 2 Acetyl-CoA <=> CoA + Acetoacetyl-CoA (R00238, EC 2.3.1.9). Catalysed by acetyl-CoA C-acetyltransferase: LN42_02800.
Primary alcohol <=> Aldehyde. Primary alcohol + NAD+ <=> Aldehyde + NADH + H+ (R00623, EC 1.1.1.1). Catalysed by acetaldehyde dehydrogenase / alcohol dehydrogenase: LN42_02700.
